Organism: Penicillium steckii. Proteins placed by automatic annotation (unreviewed entries).

Other members. Genes: PENSTE_c008G00480 (A0A1V6TCI6), PENSTE_c002G04593 (A0A1V6TVE8)

Pathway: sphingolipid metabolism (lipid metabolism) in Penicillium steckii.
